Heme biosynthesis in Actinobacillus suis ATCC 33415

Genome GCF_000739435.1 (Gammaproteobacteria); 11 of 14 orthologous groups present.

- GlnS, Glutamyl-tRNA synthetase (COG0008; EC 6.1.1.17): ASU1_RS00455 (WP_039194773.1, 479 aa), ASU1_RS03450 (WP_014991470.1, 556 aa)
  tRNA(Glu) + L-glutamate + ATP = L-glutamyl-tRNA(Glu) + AMP + diphosphate
- HemA, Glutamyl-tRNA reductase (COG0373; EC 1.2.1.70): ASU1_RS05250 (WP_014991752.1, 436 aa)
  (S)-4-amino-5-oxopentanoate + tRNA(Glu) + NADP(+) = L-glutamyl-tRNA(Glu) + NADPH + H(+)
- HemL, Glutamate-1-semialdehyde aminotransferase (COG0001; EC 5.4.3.8): ASU1_RS10090 (WP_015674269.1, 426 aa)
  (S)-4-amino-5-oxopentanoate = 5-aminolevulinate
- HemB, Delta-aminolevulinic acid dehydratase (porphobilinogen synthase) (COG0113; EC 4.2.1.24): ASU1_RS07470 (WP_014992152.1, 339 aa)
  2 5-aminolevulinate = porphobilinogen + 2 H2O + H(+)
- HemC, Porphobilinogen deaminase (COG0181; EC 2.5.1.61): ASU1_RS01575 (WP_014991110.1, 309 aa)
  4 porphobilinogen + H2O = hydroxymethylbilane + 4 NH4(+)
- HemD, Uroporphyrinogen-III synthase (COG1587; EC 4.2.1.75): ASU1_RS01580 (WP_014991111.1, 254 aa)
  hydroxymethylbilane = uroporphyrinogen III + H2O
- HemE, Uroporphyrinogen-III decarboxylase (COG0407; EC 4.1.1.37): ASU1_RS06700 (WP_014992018.1, 354 aa)
  uroporphyrinogen III + 4 H(+) = coproporphyrinogen III + 4 CO2
- HemN, Coproporphyrinogen III oxidase, SAM-dependent (COG0635; EC 1.3.98.3): ASU1_RS01910 (WP_014991170.1, 455 aa), ASU1_RS05000 (WP_014991706.1, 385 aa), ASU1_RS10330 (WP_015674301.1, 605 aa)
  coproporphyrinogen III + 2 S-adenosyl-L-methionine = protoporphyrinogen IX + 2 5'-deoxyadenosine + 2 L-methionine + 2 CO2
- FldA, Protoporphyrinogen IX dehydrogenase (menaquionone) (COG0716; EC 1.3.5.3): ASU1_RS00770 (WP_005621908.1, 174 aa), ASU1_RS09125 (WP_015674089.1, 209 aa), ASU1_RS10265 (WP_015674293.1, 147 aa)
  protoporphyrinogen IX + 3 a quinone = protoporphyrin IX + 3 a quinol
- HemH, Protoheme ferro-lyase (ferrochelatase) (COG0276; EC 4.99.1.1): ASU1_RS07695 (WP_014992190.1, 319 aa)
- CysG2, Siroheme synthase (precorrin-2 oxidase/ferrochelatase domain) (COG1648; EC 1.3.1.76): ASU1_RS07820 (WP_014992215.1, 486 aa)
  precorrin-2 + NAD(+) = sirohydrochlorin + NADH + 2 H(+)
Not found in this genome: HemF (COG0408), HemY (COG1232), HemJ (COG1981)
